Protein glycosylation in Intrasporangium calvum DSM 43043

Class: Protein modification. Proteins placed by automatic annotation (unreviewed entries).

Other members. Genes: Intca_0902 (E6SC85)
